Stilbenoid, diarylheptanoid and gingerol biosynthesis - Miscanthus floridulus
KEGG pathway mflo00945
Organism: Miscanthus floridulus (Eukaryotes > Plants > Monocots > Grass family)
The steps and any description are KEGG's general ones. This genome's genes are matched to them by orthology.
Class: Metabolism > Biosynthesis of other secondary metabolites

Reactions
Cinnamoyl-CoA => p-Coumaroyl-CoA. Cinnamoyl-CoA + [Reduced NADPH---hemoprotein reductase] + Oxygen <=> p-Coumaroyl-CoA + [Oxidized NADPH---hemoprotein reductase] + H2O (R08815, EC 1.14.14.91). Catalysed by trans-cinnamate 4-monooxygenase: 136450501, 136456745, 136473569, 136473597, 136514903, 136530452, 136541715.
p-Coumaroyl-CoA => 4-Coumaroylshikimate. p-Coumaroyl-CoA + Shikimate <=> CoA + 4-Coumaroylshikimate (R02416, EC 2.3.1.133). Catalysed by shikimate O-hydroxycinnamoyltransferase: 136451567, 136451691, 136457901, 136459181, 136461760, 136461766, 136464585, 136475308, 136500816, 136503691, 136505095, 136505934, 136507622, 136508811, 136521660, 136522403, 136522591, 136522961, 136526362, 136528660, 136529197, 136529387, 136529481, 136539627, 136541959, 136546259, 136548576, 136549853.
4-Coumaroylshikimate => 5-O-Caffeoylshikimic acid. 4-Coumaroylshikimate + [Reduced NADPH---hemoprotein reductase] + Oxygen <=> 5-O-Caffeoylshikimic acid + [Oxidized NADPH---hemoprotein reductase] + H2O (R06582, EC 1.14.14.96). Catalysed by 5-O-(4-coumaroyl)-D-quinate 3'-monooxygenase: 136450522, 136459241, 136512680, 136512922, 136516417.
5-O-Caffeoylshikimic acid => Caffeoyl-CoA. 5-O-Caffeoylshikimic acid + CoA <=> Caffeoyl-CoA + Shikimate (R07433, EC 2.3.1.133). Catalysed by shikimate O-hydroxycinnamoyltransferase: 136451567, 136451691, 136457901, 136459181, 136461760, 136461766, 136464585, 136475308, 136500816, 136503691, 136505095, 136505934, 136507622, 136508811, 136521660, 136522403, 136522591, 136522961, 136526362, 136528660, 136529197, 136529387, 136529481, 136539627, 136541959, 136546259, 136548576, 136549853.
Caffeoyl-CoA => Feruloyl-CoA. S-Adenosyl-L-methionine + Caffeoyl-CoA <=> S-Adenosyl-L-homocysteine + Feruloyl-CoA (R01942, EC 2.1.1.104). Catalysed by caffeoyl-CoA O-methyltransferase: 136483659, 136520118, 136520193, 136527030, 136546452, 136551996, 136551999.
p-Coumaroyl-CoA => p-Coumaroyl quinic acid. p-Coumaroyl-CoA + Quinate <=> CoA + p-Coumaroyl quinic acid (R07432, EC 2.3.1.133). Catalysed by shikimate O-hydroxycinnamoyltransferase: 136451567, 136451691, 136457901, 136459181, 136461760, 136461766, 136464585, 136475308, 136500816, 136503691, 136505095, 136505934, 136507622, 136508811, 136521660, 136522403, 136522591, 136522961, 136526362, 136528660, 136529197, 136529387, 136529481, 136539627, 136541959, 136546259, 136548576, 136549853.
p-Coumaroyl quinic acid => Chlorogenate. p-Coumaroyl quinic acid + [Reduced NADPH---hemoprotein reductase] + Oxygen <=> Chlorogenate + [Oxidized NADPH---hemoprotein reductase] + H2O (R04342, EC 1.14.14.96). Catalysed by 5-O-(4-coumaroyl)-D-quinate 3'-monooxygenase: 136450522, 136459241, 136512680, 136512922, 136516417.
Chlorogenate => Caffeoyl-CoA. Caffeoyl-CoA + Quinate <=> CoA + Chlorogenate (R01945, EC 2.3.1.133). Catalysed by shikimate O-hydroxycinnamoyltransferase: 136451567, 136451691, 136457901, 136459181, 136461760, 136461766, 136464585, 136475308, 136500816, 136503691, 136505095, 136505934, 136507622, 136508811, 136521660, 136522403, 136522591, 136522961, 136526362, 136528660, 136529197, 136529387, 136529481, 136539627, 136541959, 136546259, 136548576, 136549853.
p-Coumaroyl-CoA => Bisdemethoxycurcumin. 2 p-Coumaroyl-CoA + Malonyl-CoA + H2O <=> 3 CoA + Bisdemethoxycurcumin + 2 CO2 (R10233, EC 2.3.1.211). Catalysed by bisdemethoxycurcumin synthase: 136463546, 136463548, 136463549, 136468860, 136468902, 136473899, 136473950, 136480272, 136482219, 136482220, 136482294, 136482364, 136482365, 136482471, 136482479, 136482745, 136485133, 136485136, 136485261, 136485263, 136485264, 136485265, 136485297, 136488950, 136488978, 136489746, 136489747, 136493000, 136505969, 136505981, 136506036, 136509579, 136509585, 136532968, 136532970, 136533762, 136533763, 136533772, 136540704, 136546802, 136550188, 136552389, 136552391.
